Protoporphyrin-IX biosynthesis in Paenibacillus xylanilyticus

Class: Porphyrin-containing compound metabolism. Proteins placed by automatic annotation (unreviewed entries).

Sub-pathway: 5-aminolevulinate from L-glutamyl-tRNA(Glu)
Step 1 of 2: glutamyl-tRNA reductase (EC 1.2.1.70). Genes: hemA (HP552_04385, A0A7Y6BT73)
  (S)-4-amino-5-oxopentanoate + tRNA(Glu) + NADP(+) = L-glutamyl-tRNA(Glu) + NADPH + H(+) [RHEA:12344]
Step 2 of 2: glutamate-1-semialdehyde 2,1-aminomutase (EC 5.4.3.8). Genes: hemL (HP552_10155, A0A7Y6ET37), hemL (HP552_04355, A0A7Y6ETE7)
  (S)-4-amino-5-oxopentanoate = 5-aminolevulinate [RHEA:14265]

Sub-pathway: coproporphyrinogen-III from 5-aminolevulinate
Step 1 of 4: porphobilinogen synthase (EC 4.2.1.24). Genes: hemB (HP552_04360, A0A7Y6BT26)
  2 5-aminolevulinate = porphobilinogen + 2 H2O + H(+) [RHEA:24064]
Step 4 of 4: uroporphyrinogen decarboxylase (EC 4.1.1.37). Genes: hemE (HP552_34025, A0A7Y6C5I8)
  uroporphyrinogen III + 4 H(+) = coproporphyrinogen III + 4 CO2 [RHEA:19865]
